One subsystem of EMBL GEMs Saccharothrix espanaensis DSM 44229 type strain DSM 44229, a genome-scale metabolic model of Saccharothrix espanaensis DSM 44229 type strain DSM 44229: 21 reactions and 12 genes.
The model file names no subsystems; reactions are grouped by the subsystem or pathway that their identifiers have in BiGG, VMH, KEGG or MetaCyc, so a group may be only a fragment of its pathway.

- Acetyl-CoA + L-Homoserine ⇌ CoA + O Acetyl L homoserine in the cytosol. Homoserine O trans acetylase (EC 2.3.1.31), encoded by WP_015101920.1 or WP_015104844.1.
- Hydrogen sulfide + O Acetyl L homoserine → Acetate + H+ + L-Homocysteine in the cytosol. O acetylhomoserine  thiol  lyase (EC 2.5.1.49), no gene assigned.
- S-Adenosyl-L-homocysteine + H2O ⇌ Adenosine + L-Homocysteine in the cytosol. Adenosylhomocysteinase (EC 3.3.1.1), encoded by WP_015104941.1.
- L-Homocysteine + L-Serine → L-Cystathionine + H2O in the cytosol. Cystathionine beta synthase (EC 4.2.1.22), encoded by WP_041311843.1.
- L-Cystathionine + H2O → 2-Oxobutanoate + L-Cysteine + Ammonium in the cytosol. Cystathionine g lyase (EC 4.4.1.1), encoded by WP_015100484.1.
- L-Cysteine + O-Succinyl-L-homoserine → L-Cystathionine + H+ + Succinate in the cytosol. O-succinylhomoserine lyase (L-cysteine) (EC 2.5.1.48), encoded by WP_015100484.1.
- L-Cystathionine + H2O → L-Homocysteine + Ammonium + Pyruvate in the cytosol. Cystathionine b-lyase (EC 4.4.1.8), encoded by WP_015104845.1.
- S-Adenosyl-L-methionine + L-Homocysteine → S-Adenosyl-L-homocysteine + H+ + L-Methionine in the cytosol. Homocysteine S-methyltransferase (EC 2.1.1.10), encoded by WP_041315603.1.
- S-Adenosyl-L-homocysteine + H2O → Adenine + S-Ribosyl-L-homocysteine in the cytosol. S-adenosylhomocysteine nucleosidase (EC 3.2.2.9), encoded by WP_041312494.1.
- S-Adenosyl-L-methionine + Cytosine ⇌ S-Adenosyl-L-homocysteine + H+ + 5-Methylcytosine in the cytosol. Cytosine 5 methyltransferase (EC 2.1.1.37), no gene assigned.
- ATP + H2O + L-Methionine → S-Adenosyl-L-methionine + Phosphate + Diphosphate in the cytosol. Methionine adenosyltransferase (EC 2.5.1.6), encoded by WP_085983617.1.
- H2O + L-Methionine → 2-Oxobutanoate + Ammonium + Methanethiol in the cytosol. Methionine g lyase (EC 4.4.1.11), encoded by WP_015100484.1.
- Hydrogen peroxide + L-Methionine → H2O + L-Methionine Sulfoxide in the cytosol. Methionine oxidation (spontaneous), spontaneous (no gene).
- L-Methionine Sulfoxide + Reduced thioredoxin → H2O + L-Methionine + Oxidized thioredoxin in the cytosol. L-methionine-S-oxide reductase (EC 1.8.4.14), encoded by WP_015100877.1.
- Hydrogen peroxide + L-Methionine → H2O + L-methionine-R-sulfoxide in the cytosol. Methionine oxidation 2 (spontaneous), spontaneous (no gene).
- L-methionine-R-sulfoxide + Reduced thioredoxin → H2O + L-Methionine + Oxidized thioredoxin in the cytosol. L-methionine-R-sulfoxide reductase (EC 1.8.4.14), encoded by WP_015099307.1.
- 5-Methyltetrahydrofolate + L-Homocysteine → H+ + L-Methionine + 5,6,7,8-Tetrahydrofolate in the cytosol. Methionine synthase (EC 2.1.1.13), encoded by WP_041312718.1.
- 5-Methyltetrahydrofolate + L-Homocysteine → L-Methionine + 5,6,7,8-Tetrahydrofolate in the cytosol. METS (EC 2.1.1.13), encoded by WP_041312718.1.
- L-Homoserine + Succinyl-CoA → CoA + O-Succinyl-L-homoserine in the cytosol. Homoserine O-succinyltransferase (EC 2.3.1.46), no gene assigned.
- Hydrogen sulfide + O-Succinyl-L-homoserine → H+ + L-Homocysteine + Succinate in the cytosol. O-succinylhomoserine lyase (H2S) (EC 2.5.1.48), encoded by WP_015100484.1.
- H2O + O-Succinyl-L-homoserine → 2-Oxobutanoate + H+ + Ammonium + Succinate in the cytosol. O succinylhomoserine lyase  elimination   reversible (EC 4.2.99.9), encoded by WP_015100484.1.

Genes: WP_015104941.1, WP_041312494.1, WP_015100484.1, WP_015104845.1, WP_041311843.1, WP_041315603.1, WP_015101920.1, WP_015104844.1, WP_085983617.1, WP_041312718.1, WP_015100877.1, WP_015099307.1

Subsystem: Methionine Metabolism